Spermidine biosynthesis in Bacillus mesophilus

Class: Amine and polyamine biosynthesis. Proteins placed by automatic annotation (unreviewed entries).

Sub-pathway: spermidine from putrescine
Step 1 of 1: spermidine synthase (EC 2.5.1.16). Genes: speE (G4D63_09095, A0A6M0Q6E3), speE (G4D63_14550, A0A6M0Q993)
  S-adenosyl 3-(methylsulfanyl)propylamine + putrescine = S-methyl-5'-thioadenosine + spermidine + H(+) [RHEA:12721]
